CoA synthesis in Prevotella maculosa OT 289
Subsystem of AGORA2 Prevotella maculosa OT 289, a genome-scale metabolic model of Prevotella maculosa OT 289, version 2.01. It holds 10 reactions and 7 genes.
Reactions are grouped by the subsystem they have in other AGORA2 strains.

- apoprotein + CoA -> acyl carrier protein + H+ + adenosine 3,5-bismonophosphate(4-) in the cytoplasm. acyl-carrier protein synthase (EC 2.7.8.7), no gene assigned. MetaNetX MNXR81542.
- 3-methyl-2-oxobutanoate + H2O + 5,10-Methylenetetrahydrofolate -> 2-Dehydropantoate + 5,6,7,8-Tetrahydrofolate in the cytoplasm. 3-methyl-2-oxobutanoate hydroxymethyltransferase (EC 2.1.2.11), encoded by HMPREF9944_RS11395. MetaNetX MNXR3626.
- 2-Dehydropantoate + H+ + NADPH <-> NADP+ + (R)-Pantoate in the cytoplasm. 2 dehydropantoate 2 reductase (EC 1.1.1.169), encoded by HMPREF9944_RS11370. MetaNetX MNXR1788.
- beta-alanine + ATP + (R)-Pantoate -> AMP + H+ + (R)-Pantothenate + Diphosphate in the cytoplasm. pantothenate synthase (EC 6.3.2.1), encoded by HMPREF9944_RS11175. MetaNetX MNXR4088.
- ATP + (R)-Pantothenate -> D-4-Phosphopantothenate + ADP + H+ in the cytoplasm. Pantothenate Kinase (EC 2.7.1.33), encoded by HMPREF9944_RS09735. Rhea 16376; KEGG R03018; MetaNetX MNXR103050.
- D-4-Phosphopantothenate + ATP + L-cysteine -> N-((R)-4-Phosphopantothenoyl)-L-cysteine + AMP + H+ + Diphosphate in the cytoplasm. Phosphopantothenate-Cysteine Ligase (EC 6.3.2.-, 6.3.2.5), encoded by HMPREF9944_RS05620. Rhea 25159; KEGG R04230; MetaNetX MNXR103120.
- N-((R)-4-Phosphopantothenoyl)-L-cysteine + H+ -> CO2 + Pantetheine 4-phosphate in the cytoplasm. Phosphopantothenoylcysteine Decarboxylase (EC 4.1.1.36), encoded by HMPREF9944_RS05620 and HMPREF9944_RS05620. Rhea 16796; KEGG R03269; MetaNetX MNXR103098.
- ATP + H+ + Pantetheine 4-phosphate -> Dephospho-CoA + Diphosphate in the cytoplasm. Phosphopantetheine Adenylyltransferase (Ec 2.7.7.3), encoded by HMPREF9944_RS09395. MetaNetX MNXR4514.
- ATP + Dephospho-CoA -> ADP + CoA + H+ in the cytoplasm. Dephospho Coenzyme A Kinase (EC 2.7.1.24), encoded by HMPREF9944_RS01245. Rhea 18248; KEGG R00130; MetaNetX MNXR97762.
- D-4-Phosphopantothenate + CTP + L-cysteine -> N-((R)-4-Phosphopantothenoyl)-L-cysteine + CMP + H+ + Diphosphate in the cytoplasm. (R)-4-Phosphopantothenate:L-Cysteine Ligase Ec:6.3.2.5, encoded by HMPREF9944_RS05620. MetaNetX MNXR4400.